L-methionine biosynthesis via de novo pathway in Stappia sediminis

Class: Amino-acid biosynthesis. Proteins placed by automatic annotation (unreviewed entries).

Sub-pathway: L-homocysteine from O-succinyl-L-homoserine
Step 1 of 1. Genes: metZ (GR183_13700, A0A7X3LVR0)
  O-succinyl-L-homoserine + hydrogen sulfide = L-homocysteine + succinate [RHEA:27826]

Sub-pathway: L-homoserine from L-aspartate
Step 1 of 3: aspartate kinase (EC 2.7.2.4). Genes: GR183_09750 (A0A7X3S7W5)
  L-aspartate + ATP = 4-phospho-L-aspartate + ADP [RHEA:23776]
Step 2 of 3: aspartate-semialdehyde dehydrogenase (EC 1.2.1.11). Genes: asd (GR183_09325, A0A7X3LU18)
  L-aspartate 4-semialdehyde + phosphate + NADP(+) = 4-phospho-L-aspartate + NADPH + H(+) [RHEA:24284]

Sub-pathway: L-methionine from L-homocysteine (MetH route)
Step 1 of 1: methionine synthase (EC 2.1.1.13). Genes: metH (GR183_01035, A0A7X3LQY8)
  (6S)-5-methyl-5,6,7,8-tetrahydrofolate + L-homocysteine = (6S)-5,6,7,8-tetrahydrofolate + L-methionine [RHEA:11172]

Sub-pathway: O-acetyl-L-homoserine from L-homoserine
Step 1 of 1: homoserine O-acetyltransferase (EC 2.3.1.31). Genes: metXA (GR183_09265, A0A7X3LU45)
  L-homoserine + acetyl-CoA = O-acetyl-L-homoserine + CoA [RHEA:13701]

Not placed at a step:
Other members. Genes: GR183_05025 (A0A7X3LSF0)
